Organism: Leptolyngbya boryana NIES-2135. Proteins placed by automatic annotation (unreviewed entries).

Sub-pathway: D-glyceraldehyde 3-phosphate and acetaldehyde from 2-deoxy-alpha-D-ribose 1-phosphate
Step 2 of 2: deoxyribose-phosphate aldolase (EC 4.1.2.4). Genes: deoC (NIES2135_41540, A0A1Z4JKK9)
  2-deoxy-D-ribose 5-phosphate = D-glyceraldehyde 3-phosphate + acetaldehyde [RHEA:12821]

Pathway: 2-deoxy-D-ribose 1-phosphate degradation (carbohydrate degradation) in Leptolyngbya boryana NIES-2135.
